L-serine biosynthesis in Actinomadura meyerae

Class: Amino-acid biosynthesis. Proteins placed by automatic annotation (unreviewed entries).

Sub-pathway: L-serine from 3-phospho-D-glycerate
Step 1 of 3: phosphoglycerate dehydrogenase (EC 1.1.1.95); 2-oxoglutarate reductase (EC 1.1.1.399). Genes: SAMN05443665_1003251 (A0A239E7D4)
  (2R)-3-phosphoglycerate + NAD(+) = 3-phosphooxypyruvate + NADH + H(+) [RHEA:12641]
  (R)-2-hydroxyglutarate + NAD(+) = 2-oxoglutarate + NADH + H(+) [RHEA:49612]
Step 2 of 3: phosphoserine transaminase (EC 2.6.1.52). Genes: serC (SAMN05443665_105323, A0A239NXL1)
  O-phospho-L-serine + 2-oxoglutarate = 3-phosphooxypyruvate + L-glutamate [RHEA:14329]
  4-(phosphooxy)-L-threonine + 2-oxoglutarate = (R)-3-hydroxy-2-oxo-4-phosphooxybutanoate + L-glutamate [RHEA:16573]
Step 3 of 3: phosphoserine phosphatase (EC 3.1.3.3). Genes: SAMN05443665_104219 (A0A239NK53)
  O-phospho-D-serine + H2O = D-serine + phosphate [RHEA:24873]
  O-phospho-L-serine + H2O = L-serine + phosphate [RHEA:21208]
